Organism: Gallus gallus

Inferred computationally, by protein orthology, from the curated human pathway; names of forms and residue numbers follow that pathway's proteins.

Steps, following the curated links (steps without a link are placed after those that make their inputs):

(1) p-EFNB binds GRB4
Inputs: NCK1 [cytosol] + EPHBs:p-3Y-EFNBs:SRC,FYN [plasma membrane]
Outputs: EPHBs:p-3Y-EFNBs:SRC,FYN:GRB4 [plasma membrane]
Where:
  EPHBs:p-3Y-EFNBs:SRC,FYN = complex of EPHBs:p-3Y-EFNBs, SRC,FYN
  EPHBs:p-3Y-EFNBs = complex of EPHBs, p-3Y-EFNBs
  EPHBs = any of EPHB1, EPHB2, EPHB3, EPHB6
  p-3Y-EFNBs = any of phospho-EFNB2, phospho-EFNB1
  phospho-EFNB2: with O4'-phospho-L-tyrosine at 311, O4'-phospho-L-tyrosine at 316, O4'-phospho-L-tyrosine at 330
  phospho-EFNB1: with O4'-phospho-L-tyrosine at 324, O4'-phospho-L-tyrosine at 329, O4'-phospho-L-tyrosine at 343
  SRC,FYN = any of FYN, SRC-2
  EPHBs:p-3Y-EFNBs:SRC,FYN:GRB4 = complex of NCK1, EPHBs:p-3Y-EFNBs:SRC,FYN
PMID: 17310244, 11557983

(2) EFNB:GRB4 binds GIT1
Inputs: EPHBs:p-3Y-EFNBs:SRC,FYN:GRB4 [plasma membrane] + phospho-GIT1 [cytosol]
Outputs: EPHBs:p-3Y-EFNBs:SRC,FYN:GRB4:p-GIT1 [plasma membrane]
Where:
  phospho-GIT1: with O4'-phospho-L-tyrosine at 383
  EPHBs:p-3Y-EFNBs:SRC,FYN:GRB4:p-GIT1 = complex of EPHBs:p-3Y-EFNBs:SRC,FYN:GRB4, phospho-GIT1
PMID: 12695502, 17310244
Next: step 3

(3) GIT1 binds bPIX
Inputs: ARHGEF7 [cytosol] + EPHBs:p-3Y-EFNBs:SRC,FYN:GRB4:p-GIT1 [plasma membrane]
Outputs: EPHBs:p-3Y-EFNBs:SRC,FYN:GRB4:p-GIT1:ARHGEF7 [plasma membrane]
Where:
  EPHBs:p-3Y-EFNBs:SRC,FYN:GRB4:p-GIT1:ARHGEF7 = complex of ARHGEF7, EPHBs:p-3Y-EFNBs:SRC,FYN:GRB4:p-GIT1
PMID: 12695502
Next: step 4

(4) bPIX exchanges GTP for GDP on RAC, activating it
Inputs: RAC1:GDP [plasma membrane] + EPHBs:p-3Y-EFNBs:SRC,FYN:GRB4:p-GIT1:ARHGEF7 [plasma membrane] + GTP [cytosol]
Outputs: EPHBs:p-3Y-EFNBs:SRC,FYN:GRB4:p-GIT1:ARHGEF7:RAC1:GTP [plasma membrane] + GDP [plasma membrane]
Enzyme or catalyst: EPHBs:p-3Y-EFNBs:SRC,FYN:GRB4:p-GIT1:ARHGEF7 [plasma membrane], guanyl-nucleotide exchange factor activity (active unit: ARHGEF7)
Where:
  RAC1:GDP = complex of GGC-PalmC-RAC1, GDP
  GGC-PalmC-RAC1: with S-palmitoyl-L-cysteine at 178, S-geranylgeranyl-L-cysteine at 189
  EPHBs:p-3Y-EFNBs:SRC,FYN:GRB4:p-GIT1:ARHGEF7:RAC1:GTP = complex of RAC1:GTP, EPHBs:p-3Y-EFNBs:SRC,FYN:GRB4:p-GIT1:ARHGEF7
  RAC1:GTP = complex of GGC-PalmC-RAC1, GTP
PMID: 12695502
Next: step 5

(5) PAK binds RAC and bPIX
Inputs: EPHBs:p-3Y-EFNBs:SRC,FYN:GRB4:p-GIT1:ARHGEF7:RAC1:GTP [plasma membrane] + PAK1/3, 2 [cytosol]
Outputs: EPHBs:p-3Y-EFNBs:SRC,FYN:GRB4:p-GIT1:ARHGEF7:RAC1:GTP:PAK1,3 [plasma membrane]
Where:
  PAK1/3, 2 = any of PAK1, PAK3, PAK2
  EPHBs:p-3Y-EFNBs:SRC,FYN:GRB4:p-GIT1:ARHGEF7:RAC1:GTP:PAK1,3 = complex of EPHBs:p-3Y-EFNBs:SRC,FYN:GRB4:p-GIT1:ARHGEF7:RAC1:GTP, PAK1/3, 2
PMID: 15800193
Next: step 6

(6) PAKs autophosphorylate
Inputs: 2 ATP [cytosol] + EPHBs:p-3Y-EFNBs:SRC,FYN:GRB4:p-GIT1:ARHGEF7:RAC1:GTP:PAK1,3 [plasma membrane]
Outputs: 2 ADP [cytosol] + EPHBs:p-3Y-EFNBs:SRC,FYN:GRB4:p-GIT1:ARHGEF7:RAC1:GTP:p-PAK1,3 [plasma membrane]
Enzyme or catalyst: EPHBs:p-3Y-EFNBs:SRC,FYN:GRB4:p-GIT1:ARHGEF7:RAC1:GTP:PAK1,3 [plasma membrane], protein serine/threonine kinase activity (active unit: PAK1/3, 2) (EC 2.7.11.-)
Where:
  EPHBs:p-3Y-EFNBs:SRC,FYN:GRB4:p-GIT1:ARHGEF7:RAC1:GTP:p-PAK1,3 = complex of EPHBs:p-3Y-EFNBs:SRC,FYN:GRB4:p-GIT1:ARHGEF7:RAC1:GTP, p-PAK1/3, 2
  p-PAK1/3, 2 = any of phospho-PAK1, p-S154,T436-PAK3, phospho-PAK2 {O-phospho-L-serine at 141, O-phospho-L-threonine at 402}
  phospho-PAK1: with O-phospho-L-serine at 144, O-phospho-L-threonine at 423
  p-S154,T436-PAK3: with O-phospho-L-serine at 154, O-phospho-L-threonine at 436
PMID: 15800193, 12676796
Next: step 7

(7) PAKs phosphorylate MLC
Inputs: ATP + MYL12A
Outputs: ADP + phospho-MYL12A
Location: cytosol
Enzyme or catalyst: EPHBs:p-3Y-EFNBs:SRC,FYN:GRB4:p-GIT1:ARHGEF7:RAC1:GTP:p-PAK1,3 [plasma membrane], protein serine/threonine kinase activity (active unit: p-PAK1/3, 2) (EC 2.7.11.-)
Where:
  phospho-MYL12A: with O-phospho-L-serine at 19
PMID: 10047984, 15800193

(8) EFNBs bind SFKs
Inputs: EPHBs:EFNBs [plasma membrane] + SRC,FYN [cytosol]
Outputs: EPHBs:EFNBs:SRC,FYN [plasma membrane]
Where:
  EPHBs:EFNBs = complex of EPHBs, EFNBs
  EFNBs = any of EFNB1(28-346), EFNB2
  EPHBs:EFNBs:SRC,FYN = complex of EPHBs:EFNBs, SRC,FYN
PMID: 11983165

(9) EFNBs bind SDCBP
Inputs: SDCBP [cytosol] + EPHBs:EFNBs [plasma membrane]
Outputs: EPHBs:EFNBs:SDCBP [plasma membrane]
Where:
  EPHBs:EFNBs:SDCBP = complex of SDCBP, EPHBs:EFNBs
PMID: 19915143

Members (17): ARHGEF7, EFNB1, EFNB2, EPHB1, EPHB2, EPHB3, EPHB6, FYN, GIT1, MYL12A, NCK1, PAK1, PAK2, PAK3, RAC1, SDCBP, SRC

Pathway: Ephrin signaling
Reactome R-GGA-3928664

Parent pathway: EPH-Ephrin signaling

PMID: 19515977, 11557983, 9054357, 11301003